Grosmannia clavigera kw1407 (Grocl1)

Carbohydrate-active enzymes of this genome, by CAZy family (JGI protein ids).
Taxonomy ID: 655863
Lineage: cellular organisms; Eukaryota; Opisthokonta; Fungi; Dikarya; Ascomycota; saccharomyceta; Pezizomycotina; leotiomyceta; sordariomyceta; Sordariomycetes; Sordariomycetidae; Ophiostomatales; Ophiostomataceae; Leptographium; Leptographium clavigerum
PMID: 21262841
Glycoside Hydrolases (GH) in 152 proteins; GlycosylTransferases (GT) in 86 proteins; Polysaccharide Lyases (PL) in 5 proteins; Carbohydrate Esterases (CE) in 6 proteins; Auxiliary Activitys (AA) in 31 proteins; Carbohydrate-Binding Modules (CBM) in 27 proteins

GH1
  6302
GH2
  891
  1983
  5170
GH3
  5346
  1712
  3073
  1970
  6493
  2292
  1832
  7849
  6020
  5215
  4271
  4657
  4254
  4858
  801
GH5
  5847
  2627
  8134
  1133
  5155
  2382
  288
  1678
GH7
  4833
  5688
  1290
GH11
  2681
GH12
  2771
  5153
  4888
GH12+CBM1
  443
GH12+GT2
  3462
GH13
  907
  3976
GH13+CBM20
  1539
GH13+GH133
  6978
GH15
  2924
GH15+CBM20
  1538
GH16
  5657
  4208
  2669
  4529
  1517
  2989
  1668
  4117
  2888
  454
  4849
  8035
GH17
  3577
  4070
  1563
  3050
GH18
  5081
  3364
  70
  2985
  844
  884
GH18+CBM1
  4544
GH18+CBM18+GH18
  1528
GH20
  2205
  4120
GH26
  8300
GH28
  4002
  7136
  4903
  4010
  4008
  5682
GH29
  7141
GH30
  6046
GH31
  4406
GH35
  4476
  7457
GH36
  5766
GH37
  5335
  689
GH38
  7114
GH39
  6460
GH43
  459
  4873
  3180
  2758
  2763
GH43+CBM32
  6809
GH43+CBM91
  6150
GH45
  2281
GH47
  5361
  5277
  3427
  5849
  2126
  1261
GH51
  5186
  1160
GH53
  578
GH55
  1843
  6145
  4827
GH63
  5076
GH64
  8036
  5188
GH72
  716
  7296
  7495
  7832
GH72+CBM43
  5975
GH76
  4246
  2575
  7006
  5259
  1409
  1951
  1046
  1524
GH78
  1758
  6130
  3380
  1709
GH79
  6844
GH81
  3421
GH92
  3470
  2727
GH105
  3441
GH125
  3435
  2346
GH127
  4262
GH128
  4527
  7768
GH132
  2616
  2915
GH135
  1784
  4975
  1783
GH171
  6959
GHnc
  7705
  4905
  7158
  5500
  4601
GT1
  7380
  6563
  7182
  163
  8063
  435
  6637
  3212
GT2
  2436
  4889
  7423
  2457
  2456
  4084
  2553
  2770
  1459
  3510
  7917
  6094
GT2+AA2
  4463
GT3
  3668
GT4
  1782
  8289
  207
  361
  350
  4593
GT8
  3683
  5513
GT15
  1219
  1520
  5285
GT20
  3310
  3149
  6943
GT21
  5100
GT22
  7081
  1235
  3922
  7968
GT24
  6872
GT31
  1477
GT32
  2692
  4655
  1301
  4142
GT33
  1241
GT34
  4207
  7820
GT35
  2444
GT39
  3609
  7797
  1817
GT41
  5562
GT48
  3114
GT50
  4519
GT57
  2420
  2421
  6855
GT58
  1284
GT59
  1264
GT62
  5498
  4202
  2360
GT66
  2149
GT69
  599
  7259
  610
  4963
GT71
  1159
  7111
  5824
  5737
GT76
  761
GT90
  6717
  4962
  8276
  8010
  4300
GTnc
  4971
  8217
  4307
  2028
  4850
PL1
  1645
  8072
PL3
  4032
PL4
  508
PL26
  753
CE4
  6735
  6708
CE5
  575
CE8
  4009
CE9
  5216
CE12
  5098
AA1
  4290
  2986
  5260
  5257
  4791
  652
  3857
  4835
  3345
  4480
AA2
  4015
AA3
  1557
  1338
  8256
  178
  3375
  1715
  494
  4908
  4260
  4870
AA4
  3193
AA6
  1056
AA7
  2270
AA9
  2478
  3230
AA11
  4225
  7524
AA12
  553
AA16
  1763
CBM18+CBM18+GH18
  1168
  1144
CBM21
  6533
CBM48
  3022
  5378
CBM48+GH13
  7672
CBM50
  7935
  2809
  317
  8147
CBM50+CBM18+GH18+CBM50+CBM50+CBM50
  1588
CBM50+CBM50
  1167
CBM50+CBM50+CBM18+GH18
  7933
CBM50+CBM50+CBM50
  1146
CBM50+CBM50+CBM50+CBM50
  69
CBM52
  6695
CBM63
  198